# Protein processing in endoplasmic reticulum - Candidatus Profftella armatura DC
KEGG pathway ssdc04141
Organism: Candidatus Profftella armatura DC (Prokaryotes > Bacteria > Betaproteobacteria > Profftella)
Genes are placed on KEGG's reference pathway by orthology. The organism may not use every step.
Only part of this genome's gene assignments is listed here.
Class: Genetic Information Processing > Folding, sorting and degradation

Genes:
htpG (SSDC_00790): molecular chaperone HtpG [K04079]
